Organism: Veillonella rodentium. Proteins placed by automatic annotation (unreviewed entries).

Sub-pathway: cob(II)yrinate a,c-diamide from sirohydrochlorin (anaerobic route)
Step 2 of 10: cobalt-factor II C(20)-methyltransferase (EC 2.1.1.151). Genes: cbiL (SAMEA44547418_01199, A0A239ZCY5)
  Co-precorrin-2 + S-adenosyl-L-methionine = Co-precorrin-3 + S-adenosyl-L-homocysteine + H(+) [RHEA:17997]
Step 6 of 10: cobalt-precorrin-5B (C(1))-methyltransferase (EC 2.1.1.195). Genes: cbiD (SAMEA44547418_01216, A0A239ZDD6)
  Co-precorrin-5B + S-adenosyl-L-methionine = Co-precorrin-6A + S-adenosyl-L-homocysteine [RHEA:26285]
Step 10 of 10: cobyrinate a,c-diamide synthase (glutamine-hydrolyzing) (EC 6.3.5.11). Genes: cobB (SAMEA44547418_01198, A0A239ZB84)
  cob(II)yrinate + 2 L-glutamine + 2 ATP + 2 H2O = cob(II)yrinate a,c diamide + 2 L-glutamate + 2 ADP + 2 phosphate + 2 H(+) [RHEA:26289]

Sub-pathway: adenosylcobalamin from cob(II)yrinate a,c-diamide
Step 2 of 7: corrinoid adenosyltransferase (EC 2.5.1.17). Genes: yvqK (SAMEA44547418_00920, A0A239Z2K4)
  2 cob(II)alamin + reduced [electron-transfer flavoprotein] + 2 ATP = 2 adenosylcob(III)alamin + 2 triphosphate + oxidized [electron-transfer flavoprotein] + 3 H(+) [RHEA:28671]
  2 cob(II)yrinate a,c diamide + reduced [electron-transfer flavoprotein] + 2 ATP = 2 adenosylcob(III)yrinate a,c-diamide + 2 triphosphate + oxidized [electron-transfer flavoprotein] + 3 H(+) [RHEA:11528]
Step 5 of 7: adenosylcobinamide-phosphate guanylyltransferase (EC 2.7.7.62); adenosylcobinamide kinase (EC 2.7.1.156). Genes: cobU (SAMEA44547418_00922, A0A239Z154)
  adenosylcob(III)inamide phosphate + GTP + H(+) = adenosylcob(III)inamide-GDP + diphosphate [RHEA:22712]
  adenosylcob(III)inamide + ATP = adenosylcob(III)inamide phosphate + ADP + H(+) [RHEA:15769]
  adenosylcob(III)inamide + GTP = adenosylcob(III)inamide phosphate + GDP + H(+) [RHEA:15765]
Step 7 of 7: adenosylcobinamide-GDP ribazoletransferase (EC 2.7.8.26). Genes: cobS (SAMEA44547418_00925, A0A239Z2R3)
  alpha-ribazole 5'-phosphate + adenosylcob(III)inamide-GDP = adenosylcob(III)alamin 5'-phosphate + GMP + H(+) [RHEA:23560]
  alpha-ribazole + adenosylcob(III)inamide-GDP = adenosylcob(III)alamin + GMP + H(+) [RHEA:16049]

Not placed at a step:
Other members. Genes: cobD (SAMEA44547418_00924, A0A239Z2D3), cobQ (SAMEA44547418_00923, A0A239Z2M5), cbiH (SAMEA44547418_01211, A0A239ZBN5), cbiT (SAMEA44547418_01214, A0A239ZBN9), cobH (SAMEA44547418_01209, A0A239ZC22), cobK (SAMEA44547418_01210, A0A239ZC33), cbiF (SAMEA44547418_01213, A0A239ZCH8), cbiE (SAMEA44547418_01215, A0A239ZD41)

Pathway: adenosylcobalamin biosynthesis (cofactor biosynthesis) in Veillonella rodentium.
